Organism: Herbaspirillum seropedicae SmR1. Proteins placed by automatic annotation (unreviewed entries).

Sub-pathway: thiamine phosphate from 4-amino-2-methyl-5-diphosphomethylpyrimidine and 4-methyl-5-(2-phosphoethyl)-thiazole
Step 1 of 1: thiamine phosphate synthase (EC 2.5.1.3). Genes: thiE (Hsero_0430, D8IX80)
  4-methyl-5-(2-phosphooxyethyl)-thiazole + 4-amino-2-methyl-5-(diphosphooxymethyl)pyrimidine + H(+) = thiamine phosphate + diphosphate [RHEA:22328]
  2-(2-carboxy-4-methylthiazol-5-yl)ethyl phosphate + 4-amino-2-methyl-5-(diphosphooxymethyl)pyrimidine + 2 H(+) = thiamine phosphate + CO2 + diphosphate [RHEA:47848]
  2-[(2R,5Z)-2-carboxy-4-methylthiazol-5(2H)-ylidene]ethyl phosphate + 4-amino-2-methyl-5-(diphosphooxymethyl)pyrimidine + 2 H(+) = thiamine phosphate + CO2 + diphosphate [RHEA:47844]

Sub-pathway: thiamine diphosphate from thiamine phosphate
Step 1 of 1: thiamine-phosphate kinase (EC 2.7.4.16). Genes: thiL (Hsero_3362, D8J260)
  thiamine phosphate + ATP = thiamine diphosphate + ADP [RHEA:15913]

Not placed at a step:
Member: phosphomethylpyrimidine synthase (EC 4.1.99.17). Genes: thiC (Hsero_0427, D8IX77)
  5-amino-1-(5-phospho-beta-D-ribosyl)imidazole + S-adenosyl-L-methionine = 4-amino-2-methyl-5-(phosphooxymethyl)pyrimidine + CO + 5'-deoxyadenosine + formate + L-methionine + 3 H(+) [RHEA:24840]
Member: thiazole synthase (EC 2.8.1.10). Genes: thiG (Hsero_0428, D8IX78)
  [ThiS sulfur-carrier protein]-C-terminal-Gly-aminoethanethioate + 2-iminoacetate + 1-deoxy-D-xylulose 5-phosphate = [ThiS sulfur-carrier protein]-C-terminal Gly-Gly + 2-[(2R,5Z)-2-carboxy-4-methylthiazol-5(2H)-ylidene]ethyl phosphate + 2 H2O + H(+) [RHEA:26297]
Other members. Genes: thiD (Hsero_3843, D8IRX8), thiD (Hsero_0429, D8IX79)

Pathway: thiamine diphosphate biosynthesis (cofactor biosynthesis) in Herbaspirillum seropedicae SmR1.
